# Bacterial secretion system - Caldicellulosiruptor acetigenus 6A
KEGG pathway clc03070
Organism: Caldicellulosiruptor acetigenus 6A (Prokaryotes > Bacteria > other Bacillota > Caldicellulosiruptor)
Derived from the reference map by orthology, which does not show that the pathway is active here.
Class: Environmental Information Processing > Membrane transport

Genes:
Calla_1773: protein-export membrane protein SecD [K03072]
Calla_1772: protein-export membrane protein SecF [K03074]
Calla_0951: preprotein translocase, SecE subunit [K03073]
Calla_1883: preprotein translocase, SecG subunit [K03075]
Calla_1139: preprotein translocase, SecY subunit [K03076]
Calla_2022: preprotein translocase, YajC subunit [K03210]
Calla_2485: membrane protein insertase, YidC/Oxa1 family [K03217]
Calla_1876: Protein translocase subunit secA [K03070; EC 7.4.2.8]
Calla_0579: signal recognition particle-docking protein FtsY [K03110]
Calla_1379: signal recognition particle protein [K03106; EC 3.6.5.4]
